Target: Eif4enif1
Organism: Mus musculus (translated from human by orthology)
Evidence: text mining, prediction, high-throughput screens or automatic expansion of pathway diagrams; not curated as such by hand
Identifier: Q9EST3
Protein name: Eukaryotic translation initiation factor 4E transporter

Text-mined or predicted regulation:
- Cdk2 (Cyclin-dependent kinase 2) acts on Eif4enif1 [NetworKIN; PMID 17570479]
- Gsk3b (Glycogen synthase kinase-3 beta) acts on Eif4enif1 [NetworKIN; PMID 17570479]
- Mapk14 (Mitogen-activated protein kinase 14) acts on Eif4enif1 [NetworKIN; PMID 17570479]
- Transcription factors without a cited paper, each regulates transcription of Eif4enif1: Bach1, E2f1, Klf5, Kmt2a [ReMap, DoRothEA confidence D]; Ctcf [PAZAR, DoRothEA confidence D]; Nrf1 [ARACNe-GTEx, ReMap, DoRothEA confidence C]; Smad3 [RegNetwork, TRED, DoRothEA confidence D]; Spi1 [ENCODE-proximal]
- Phosphorylation at Ser73 by Mapkapk5 [PhosphoNetworks]; Gm42878 [PhosphoNetworks]; Tnni3k [PhosphoNetworks]
- Phosphorylation at Ser76 by Mapkapk5 [PhosphoNetworks]; Gm42878 [PhosphoNetworks]; Tnni3k [PhosphoNetworks]
- Phosphorylation at Ser77 by Cdk4 [PhosphoNetworks]
- Phosphorylation at Ser119 by Prkcd [PhosphoNetworks]
- Phosphorylation at Ser137 by Prkcd [PhosphoNetworks]; Pim2 [PhosphoNetworks]
- Phosphorylation at Ser212 by Pim2 [PhosphoNetworks]; Prkaca [PhosphoNetworks]; Rps6kb1 [PhosphoNetworks]
- Phosphorylation at Ser300 by Tnni3k [PhosphoNetworks]; Cdk4 [PhosphoNetworks]; Mapk9 [PhosphoNetworks]
- Phosphorylation at Ser373 by Cdk4 [PhosphoNetworks]; Mapk9 [PhosphoNetworks]
- Phosphorylation at Thr498 by Csnk1e [PhosphoNetworks]
- Phosphorylation at Ser515 by Cdk4 [PhosphoNetworks]; Mapk9 [PhosphoNetworks]
- Phosphorylation at Ser563 by Cdk4 [PhosphoNetworks]; Prkaca [PhosphoNetworks]; Mapk9 [PhosphoNetworks]; Wee1 [PhosphoNetworks]
- Phosphorylation at Ser568 by Mapkapk5 [PhosphoNetworks]; Gm42878 [PhosphoNetworks]
- Phosphorylation at Ser586 by Mapk1 [KEA; PMID 17570479]; Cdk2 [KEA; PMID 17570479]; Gsk3b [KEA; PMID 17570479]; Mapk14 [KEA; PMID 17570479]; Cdk4 [PhosphoNetworks]; Pim2 [PhosphoNetworks]; Prkaca [PhosphoNetworks]; Rps6kb1 [PhosphoNetworks]; Mapk9 [PhosphoNetworks]; Wee1 [PhosphoNetworks]
- Phosphorylation at Ser589 by Cdk4 [PhosphoNetworks]; Pim2 [PhosphoNetworks]; Prkaca [PhosphoNetworks]; Rps6kb1 [PhosphoNetworks]; Mapk9 [PhosphoNetworks]; Wee1 [PhosphoNetworks]
- Phosphorylation at Ser669 by Cdk4 [PhosphoNetworks]; Mapk9 [PhosphoNetworks]
- Phosphorylation at Ser680 by Stk3 [PhosphoNetworks]
- Phosphorylation at Ser694 by Cdk4 [PhosphoNetworks]; Mapk9 [PhosphoNetworks]; Pdpk1 [PhosphoNetworks]
- Phosphorylation at Ser758 by Nek2 [PhosphoNetworks]
- Phosphorylation at Ser920 by Stk3 [PhosphoNetworks]; Pdpk1 [PhosphoNetworks]
- Phosphorylation at Ser949 by Prkaca [PhosphoNetworks]